# PEQU_08206 targets

Organism: Phalaenopsis equestris
Source: PlantRegMap

Genes with the motif in their promoter (1439):
PEQU_00009, PEQU_00016, PEQU_00062, PEQU_00127, PEQU_00136, PEQU_00176, PEQU_00214, PEQU_00235, PEQU_00243, PEQU_00254, PEQU_00263, PEQU_00275, PEQU_00294, PEQU_00421, PEQU_00422, PEQU_00477, PEQU_00486, PEQU_00504, PEQU_00518, PEQU_00539, PEQU_00544, PEQU_00556, PEQU_00586, PEQU_00637, PEQU_00672,
PEQU_00678, PEQU_00699, PEQU_00711, PEQU_00716, PEQU_00724, PEQU_00729, PEQU_00730, PEQU_00745, PEQU_00747, PEQU_00754, PEQU_00758, PEQU_00795, PEQU_00818, PEQU_00825, PEQU_00892, PEQU_00927, PEQU_00965, PEQU_00991, PEQU_01003, PEQU_01005, PEQU_01049, PEQU_01213, PEQU_01259, PEQU_01261, PEQU_01268,
PEQU_01279, PEQU_01286, PEQU_01293, PEQU_01302, PEQU_01331, PEQU_01355, PEQU_01385, PEQU_01402, PEQU_01407, PEQU_01420, PEQU_01469, PEQU_01475, PEQU_01499, PEQU_01521, PEQU_01533, PEQU_01534, PEQU_01535, PEQU_01626, PEQU_01644, PEQU_01742, PEQU_01750, PEQU_01779, PEQU_01787, PEQU_01824, PEQU_01849,
PEQU_01859, PEQU_01876, PEQU_01887, PEQU_01941, PEQU_01945, PEQU_01961, PEQU_01978, PEQU_01994, PEQU_02006, PEQU_02042, PEQU_02074, PEQU_02093, PEQU_02101, PEQU_02179, PEQU_02191, PEQU_02232, PEQU_02306, PEQU_02313, PEQU_02333, PEQU_02354, PEQU_02578, PEQU_02596, PEQU_02611, PEQU_02658, PEQU_02662,
PEQU_02676, PEQU_02685, PEQU_02691, PEQU_02752, PEQU_02760, PEQU_02865, PEQU_02869, PEQU_02872, PEQU_03003, PEQU_03017, PEQU_03050, PEQU_03095, PEQU_03135, PEQU_03182, PEQU_03202, PEQU_03215, PEQU_03234, PEQU_03237, PEQU_03267, PEQU_03276, PEQU_03328, PEQU_03409, PEQU_03421, PEQU_03427, PEQU_03470,
PEQU_03498, PEQU_03501, PEQU_03515, PEQU_03537, PEQU_03560, PEQU_03591, PEQU_03660, PEQU_03701, PEQU_03708, PEQU_03733, PEQU_03734, PEQU_03768, PEQU_03784, PEQU_03791, PEQU_03837, PEQU_03839, PEQU_03873, PEQU_03888, PEQU_03921, PEQU_03928, PEQU_03951, PEQU_04030, PEQU_04035, PEQU_04073, PEQU_04099,
PEQU_04169, PEQU_04203, PEQU_04231, PEQU_04233, PEQU_04254, PEQU_04268, PEQU_04272, PEQU_04286, PEQU_04339, PEQU_04375, PEQU_04384, PEQU_04385, PEQU_04421, PEQU_04467, PEQU_04501, PEQU_04540, PEQU_04592, PEQU_04593, PEQU_04599, PEQU_04695, PEQU_04735, PEQU_04743, PEQU_04744, PEQU_04801, PEQU_04836,
PEQU_04842, PEQU_04861, PEQU_04867, PEQU_04869, PEQU_04906, PEQU_04910, PEQU_04941, PEQU_04968, PEQU_04988, PEQU_04992, PEQU_05005, PEQU_05017, PEQU_05032, PEQU_05034, PEQU_05045, PEQU_05069, PEQU_05084, PEQU_05092, PEQU_05096, PEQU_05128, PEQU_05145, PEQU_05190, PEQU_05222, PEQU_05223, PEQU_05237,
PEQU_05240, PEQU_05256, PEQU_05305, PEQU_05336, PEQU_05338, PEQU_05382, PEQU_05390, PEQU_05398, PEQU_05413, PEQU_05422, PEQU_05472, PEQU_05542, PEQU_05553, PEQU_05570, PEQU_05589, PEQU_05598, PEQU_05644, PEQU_05645, PEQU_05670, PEQU_05688, PEQU_05690, PEQU_05721, PEQU_05722, PEQU_05723, PEQU_05745,
PEQU_05758, PEQU_05780, PEQU_05809, PEQU_05830, PEQU_05836, PEQU_05848, PEQU_05893, PEQU_05896, PEQU_05935, PEQU_06010, PEQU_06055, PEQU_06067, PEQU_06097, PEQU_06109, PEQU_06127, PEQU_06133, PEQU_06134, PEQU_06154, PEQU_06197, PEQU_06263, PEQU_06274, PEQU_06299, PEQU_06305, PEQU_06357, PEQU_06358,
PEQU_06390, PEQU_06476, PEQU_06512, PEQU_06551, PEQU_06554, PEQU_06555, PEQU_06567, PEQU_06579, PEQU_06600, PEQU_06603, PEQU_06640, PEQU_06645, PEQU_06669, PEQU_06674, PEQU_06675, PEQU_06691, PEQU_06693, PEQU_06707, PEQU_06713, PEQU_06715, PEQU_06734, PEQU_06755, PEQU_06758, PEQU_06760, PEQU_06765,
PEQU_06770, PEQU_06800, PEQU_06819, PEQU_06837, PEQU_06862, PEQU_06966, PEQU_06973, PEQU_06999, PEQU_07018, PEQU_07032, PEQU_07049, PEQU_07053, PEQU_07064, PEQU_07066, PEQU_07094, PEQU_07100, PEQU_07210, PEQU_07213, PEQU_07222, PEQU_07274, PEQU_07361, PEQU_07414, PEQU_07430, PEQU_07515, PEQU_07524,
PEQU_07536, PEQU_07560, PEQU_07627, PEQU_07654, PEQU_07691, PEQU_07706, PEQU_07716, PEQU_07729, PEQU_07736, PEQU_07791, PEQU_07851, PEQU_07862, PEQU_07864, PEQU_07871, PEQU_07881, PEQU_07907, PEQU_07916, PEQU_07918, PEQU_07922, PEQU_07939, PEQU_07978, PEQU_08037, PEQU_08055, PEQU_08062, PEQU_08078,
PEQU_08084, PEQU_08100, PEQU_08124, PEQU_08125, PEQU_08130, PEQU_08131, PEQU_08172, PEQU_08202, PEQU_08237, PEQU_08280, PEQU_08293, PEQU_08301, PEQU_08338, PEQU_08345, PEQU_08381, PEQU_08382, PEQU_08415, PEQU_08417, PEQU_08424, PEQU_08428, PEQU_08463, PEQU_08485, PEQU_08525, PEQU_08535, PEQU_08541,
PEQU_08556, PEQU_08566, PEQU_08629, PEQU_08647, PEQU_08663, PEQU_08691, PEQU_08697, PEQU_08707, PEQU_08715, PEQU_08716, PEQU_08723, PEQU_08738, PEQU_08792, PEQU_08798, PEQU_08803, PEQU_08825, PEQU_08856, PEQU_08883, PEQU_08926, PEQU_08938, PEQU_08941, PEQU_08987, PEQU_08995, PEQU_08999, PEQU_09009,
PEQU_09044, PEQU_09088, PEQU_09094, PEQU_09103, PEQU_09113, PEQU_09152, PEQU_09165, PEQU_09169, PEQU_09176, PEQU_09207, PEQU_09218, PEQU_09229, PEQU_09249, PEQU_09259, PEQU_09271, PEQU_09285, PEQU_09303, PEQU_09310, PEQU_09338, PEQU_09408, PEQU_09414, PEQU_09430, PEQU_09434, PEQU_09443, PEQU_09449,
PEQU_09564, PEQU_09606, PEQU_09611, PEQU_09619, PEQU_09627, PEQU_09634, PEQU_09665, PEQU_09672, PEQU_09719, PEQU_09737, PEQU_09742, PEQU_09754, PEQU_09764, PEQU_09819, PEQU_09881, PEQU_09965, PEQU_09995, PEQU_10026, PEQU_10031, PEQU_10037, PEQU_10044, PEQU_10071, PEQU_10087, PEQU_10092, PEQU_10115,
PEQU_10117, PEQU_10139, PEQU_10157, PEQU_10158, PEQU_10183, PEQU_10262, PEQU_10286, PEQU_10328, PEQU_10341, PEQU_10350, PEQU_10359, PEQU_10361, PEQU_10383, PEQU_10389, PEQU_10391, PEQU_10394, PEQU_10432, PEQU_10451, PEQU_10458, PEQU_10479, PEQU_10507, PEQU_10530, PEQU_10536, PEQU_10539, PEQU_10543,
PEQU_10546, PEQU_10563, PEQU_10621, PEQU_10632, PEQU_10636, PEQU_10691, PEQU_10694, PEQU_10702, PEQU_10762, PEQU_10787, PEQU_10799, PEQU_10823, PEQU_10839, PEQU_10879, PEQU_10893, PEQU_10894, PEQU_10904, PEQU_10912, PEQU_10917, PEQU_10944, PEQU_10948, PEQU_10971, PEQU_10973, PEQU_10977, PEQU_10995,
PEQU_10997, PEQU_10998, PEQU_11044, PEQU_11048, PEQU_11056, PEQU_11077, PEQU_11104, PEQU_11109, PEQU_11131, PEQU_11132, PEQU_11173, PEQU_11178, PEQU_11207, PEQU_11211, PEQU_11261, PEQU_11287, PEQU_11321, PEQU_11342, PEQU_11367, PEQU_11373, PEQU_11408, PEQU_11443, PEQU_11445, PEQU_11459, PEQU_11483,
PEQU_11510, PEQU_11548, PEQU_11572, PEQU_11577, PEQU_11599, PEQU_11600, PEQU_11608, PEQU_11625, PEQU_11696, PEQU_11711, PEQU_11731, PEQU_11735, PEQU_11813, PEQU_11927, PEQU_11928, PEQU_11935, PEQU_11956, PEQU_11978, PEQU_11990, PEQU_12009, PEQU_12065, PEQU_12088, PEQU_12096, PEQU_12102, PEQU_12159,
PEQU_12160, PEQU_12210, PEQU_12250, PEQU_12282, PEQU_12303, PEQU_12315, PEQU_12328, PEQU_12348, PEQU_12349, PEQU_12409, PEQU_12496, PEQU_12552, PEQU_12578, PEQU_12585, PEQU_12623, PEQU_12641, PEQU_12683, PEQU_12705, PEQU_12745, PEQU_12821, PEQU_12824, PEQU_12827, PEQU_12829, PEQU_12897, PEQU_12903,
PEQU_12934, PEQU_12938, PEQU_12962, PEQU_12970, PEQU_12975, PEQU_13083, PEQU_13088, PEQU_13125, PEQU_13159, PEQU_13246, PEQU_13247, PEQU_13248, PEQU_13275, PEQU_13281, PEQU_13286, PEQU_13291, PEQU_13312, PEQU_13359, PEQU_13366, PEQU_13413, PEQU_13443, PEQU_13465, PEQU_13469, PEQU_13505, PEQU_13526,
PEQU_13534, PEQU_13557, PEQU_13625, PEQU_13651, PEQU_13654, PEQU_13668, PEQU_13689, PEQU_13690, PEQU_13733, PEQU_13741, PEQU_13778, PEQU_13786, PEQU_13789, PEQU_13818, PEQU_13836, PEQU_13850, PEQU_13857, PEQU_13871, PEQU_13877, PEQU_13889, PEQU_13902, PEQU_13933, PEQU_13946, PEQU_13958, PEQU_13988,
PEQU_13989, PEQU_13995, PEQU_14007, PEQU_14049, PEQU_14053, PEQU_14072, PEQU_14119, PEQU_14135, PEQU_14153, PEQU_14157, PEQU_14161, PEQU_14162, PEQU_14164, PEQU_14178, PEQU_14219, PEQU_14256, PEQU_14267, PEQU_14271, PEQU_14302, PEQU_14303, PEQU_14330, PEQU_14341, PEQU_14451, PEQU_14523, PEQU_14534,
PEQU_14558, PEQU_14567, PEQU_14588, PEQU_14701, PEQU_14710, PEQU_14765, PEQU_14793, PEQU_14809, PEQU_14814, PEQU_14852, PEQU_14916, PEQU_14933, PEQU_14951, PEQU_14968, PEQU_14972, PEQU_14998, PEQU_15035, PEQU_15090, PEQU_15197, PEQU_15213, PEQU_15227, PEQU_15293, PEQU_15304, PEQU_15309, PEQU_15387,
PEQU_15420, PEQU_15426, PEQU_15461, PEQU_15464, PEQU_15484, PEQU_15486, PEQU_15499, PEQU_15516, PEQU_15575, PEQU_15588, PEQU_15602, PEQU_15616, PEQU_15617, PEQU_15619, PEQU_15623, PEQU_15643, PEQU_15663, PEQU_15732, PEQU_15735, PEQU_15787, PEQU_15800, PEQU_15818, PEQU_15900, PEQU_15922, PEQU_15949,
PEQU_15950, PEQU_15952, PEQU_15955, PEQU_15975, PEQU_16017, PEQU_16018, PEQU_16023, PEQU_16032, PEQU_16081, PEQU_16122, PEQU_16150, PEQU_16152, PEQU_16159, PEQU_16169, PEQU_16177, PEQU_16188, PEQU_16210, PEQU_16214, PEQU_16226, PEQU_16232, PEQU_16237, PEQU_16238, PEQU_16270, PEQU_16271, PEQU_16307,
PEQU_16320, PEQU_16345, PEQU_16350, PEQU_16374, PEQU_16384, PEQU_16418, PEQU_16498, PEQU_16516, PEQU_16517, PEQU_16523, PEQU_16569, PEQU_16611, PEQU_16706, PEQU_16819, PEQU_16825, PEQU_16853, PEQU_16863, PEQU_16868, PEQU_16952, PEQU_16974, PEQU_16982, PEQU_16985, PEQU_17009, PEQU_17042, PEQU_17046,
PEQU_17137, PEQU_17173, PEQU_17180, PEQU_17198, PEQU_17215, PEQU_17217, PEQU_17219, PEQU_17254, PEQU_17261, PEQU_17263, PEQU_17297, PEQU_17322, PEQU_17329, PEQU_17357, PEQU_17387, PEQU_17392, PEQU_17393, PEQU_17400, PEQU_17419, PEQU_17428, PEQU_17513, PEQU_17534, PEQU_17545, PEQU_17546, PEQU_17587,
PEQU_17593, PEQU_17609, PEQU_17644, PEQU_17661, PEQU_17735, PEQU_17789, PEQU_17806, PEQU_17811, PEQU_17905, PEQU_17910, PEQU_17920, PEQU_17979, PEQU_18045, PEQU_18051, PEQU_18062, PEQU_18068, PEQU_18085, PEQU_18119, PEQU_18132, PEQU_18253, PEQU_18275, PEQU_18312, PEQU_18325, PEQU_18342, PEQU_18366,
PEQU_18390, PEQU_18395, PEQU_18437, PEQU_18457, PEQU_18501, PEQU_18531, PEQU_18538, PEQU_18542, PEQU_18555, PEQU_18590, PEQU_18604, PEQU_18640, PEQU_18645, PEQU_18649, PEQU_18677, PEQU_18727, PEQU_18758, PEQU_18764, PEQU_18869, PEQU_18883, PEQU_18910, PEQU_18919, PEQU_18940, PEQU_18947, PEQU_18980,
PEQU_18987, PEQU_19001, PEQU_19005, PEQU_19038, PEQU_19077, PEQU_19141, PEQU_19156, PEQU_19178, PEQU_19196, PEQU_19264, PEQU_19266, PEQU_19278, PEQU_19279, PEQU_19307, PEQU_19314, PEQU_19337, PEQU_19343, PEQU_19389, PEQU_19408, PEQU_19425, PEQU_19465, PEQU_19466, PEQU_19541, PEQU_19554, PEQU_19571,
PEQU_19636, PEQU_19661, PEQU_19680, PEQU_19684, PEQU_19687, PEQU_19689, PEQU_19693, PEQU_19740, PEQU_19764, PEQU_19767, PEQU_19853, PEQU_19862, PEQU_19920, PEQU_19945, PEQU_19954, PEQU_19996, PEQU_20040, PEQU_20050, PEQU_20062, PEQU_20088, PEQU_20132, PEQU_20134, PEQU_20274, PEQU_20389, PEQU_20391,
PEQU_20435, PEQU_20468, PEQU_20491, PEQU_20534, PEQU_20540, PEQU_20543, PEQU_20579, PEQU_20616, PEQU_20640, PEQU_20646, PEQU_20658, PEQU_20683, PEQU_20730, PEQU_20731, PEQU_20804, PEQU_20807, PEQU_20833, PEQU_20857, PEQU_20964, PEQU_21046, PEQU_21049, PEQU_21050, PEQU_21177, PEQU_21180, PEQU_21182,
PEQU_21197, PEQU_21201, PEQU_21241, PEQU_21260, PEQU_21324, PEQU_21327, PEQU_21352, PEQU_21371, PEQU_21379, PEQU_21396, PEQU_21403, PEQU_21405, PEQU_21411, PEQU_21444, PEQU_21467, PEQU_21482, PEQU_21486, PEQU_21500, PEQU_21556, PEQU_21580, PEQU_21668, PEQU_21752, PEQU_21807, PEQU_21810, PEQU_21835,
PEQU_21848, PEQU_21900, PEQU_21903, PEQU_21906, PEQU_21910, PEQU_21911, PEQU_21918, PEQU_21942, PEQU_22008, PEQU_22044, PEQU_22056, PEQU_22104, PEQU_22243, PEQU_22275, PEQU_22277, PEQU_22314, PEQU_22338, PEQU_22341, PEQU_22349, PEQU_22374, PEQU_22414, PEQU_22422, PEQU_22442, PEQU_22534, PEQU_22541,
PEQU_22581, PEQU_22622, PEQU_22693, PEQU_22748, PEQU_22791, PEQU_22832, PEQU_22860, PEQU_22911, PEQU_22928, PEQU_22949, PEQU_23004, PEQU_23033, PEQU_23041, PEQU_23168, PEQU_23181, PEQU_23255, PEQU_23262, PEQU_23280, PEQU_23285, PEQU_23287, PEQU_23341, PEQU_23371, PEQU_23484, PEQU_23500, PEQU_23575,
PEQU_23590, PEQU_23603, PEQU_23607, PEQU_23633, PEQU_23642, PEQU_23654, PEQU_23707, PEQU_23724, PEQU_23740, PEQU_23794, PEQU_23803, PEQU_23867, PEQU_23932, PEQU_23939, PEQU_23955, PEQU_23968, PEQU_24009, PEQU_24033, PEQU_24097, PEQU_24101, PEQU_24246, PEQU_24275, PEQU_24341, PEQU_24343, PEQU_24375,
PEQU_24417, PEQU_24462, PEQU_24597, PEQU_24601, PEQU_24681, PEQU_24704, PEQU_24815, PEQU_24834, PEQU_24847, PEQU_24848, PEQU_24872, PEQU_24873, PEQU_24940, PEQU_24950, PEQU_25089, PEQU_25214, PEQU_25280, PEQU_25297, PEQU_25425, PEQU_25481, PEQU_25613, PEQU_25615, PEQU_25672, PEQU_25674, PEQU_25834,
PEQU_25839, PEQU_25854, PEQU_25870, PEQU_25906, PEQU_25913, PEQU_25920, PEQU_25930, PEQU_25936, PEQU_25988, PEQU_26058, PEQU_26233, PEQU_26235, PEQU_26266, PEQU_26267, PEQU_26271, PEQU_26333, PEQU_26392, PEQU_26396, PEQU_26409, PEQU_26474, PEQU_26484, PEQU_26523, PEQU_26545, PEQU_26651, PEQU_26657,
PEQU_26663, PEQU_26665, PEQU_26703, PEQU_26742, PEQU_26853, PEQU_26966, PEQU_26995, PEQU_27002, PEQU_27072, PEQU_27086, PEQU_27111, PEQU_27112, PEQU_27196, PEQU_27282, PEQU_27476, PEQU_27542, PEQU_27604, PEQU_27605, PEQU_27626, PEQU_27629, PEQU_27692, PEQU_27706, PEQU_27774, PEQU_27827, PEQU_27927,
PEQU_27999, PEQU_28006, PEQU_28029, PEQU_28208, PEQU_28290, PEQU_28302, PEQU_28333, PEQU_28359, PEQU_28371, PEQU_28410, PEQU_28413, PEQU_28523, PEQU_28533, PEQU_28539, PEQU_28638, PEQU_28676, PEQU_28696, PEQU_28760, PEQU_28768, PEQU_28772, PEQU_28834, PEQU_28878, PEQU_28881, PEQU_28882, PEQU_28893,
PEQU_28915, PEQU_28976, PEQU_29047, PEQU_29052, PEQU_29153, PEQU_29239, PEQU_29260, PEQU_29269, PEQU_29298, PEQU_29363, PEQU_29396, PEQU_29421, PEQU_29424, PEQU_29484, PEQU_29645, PEQU_29711, PEQU_29712, PEQU_29743, PEQU_29813, PEQU_29860, PEQU_29888, PEQU_29905, PEQU_29916, PEQU_29934, PEQU_29963,
PEQU_30013, PEQU_30125, PEQU_30145, PEQU_30180, PEQU_30186, PEQU_30216, PEQU_30260, PEQU_30261, PEQU_30275, PEQU_30399, PEQU_30405, PEQU_30430, PEQU_30455, PEQU_30476, PEQU_30485, PEQU_30531, PEQU_30533, PEQU_30564, PEQU_30616, PEQU_30680, PEQU_30702, PEQU_30727, PEQU_30918, PEQU_31024, PEQU_31085,
PEQU_31104, PEQU_31184, PEQU_31301, PEQU_31322, PEQU_31323, PEQU_31331, PEQU_31345, PEQU_31348, PEQU_31380, PEQU_31383, PEQU_31387, PEQU_31396, PEQU_31420, PEQU_31457, PEQU_31463, PEQU_31489, PEQU_31490, PEQU_31554, PEQU_31613, PEQU_31719, PEQU_31721, PEQU_31823, PEQU_31928, PEQU_31936, PEQU_31957,
PEQU_31967, PEQU_32040, PEQU_32047, PEQU_32091, PEQU_32100, PEQU_32122, PEQU_32210, PEQU_32298, PEQU_32322, PEQU_32393, PEQU_32396, PEQU_32401, PEQU_32429, PEQU_32481, PEQU_32509, PEQU_32651, PEQU_32753, PEQU_32754, PEQU_32857, PEQU_32883, PEQU_32889, PEQU_32911, PEQU_32924, PEQU_32928, PEQU_32954,
PEQU_32999, PEQU_33019, PEQU_33037, PEQU_33053, PEQU_33077, PEQU_33088, PEQU_33117, PEQU_33122, PEQU_33123, PEQU_33156, PEQU_33184, PEQU_33194, PEQU_33195, PEQU_33251, PEQU_33280, PEQU_33409, PEQU_33433, PEQU_33450, PEQU_33469, PEQU_33661, PEQU_33703, PEQU_33752, PEQU_33811, PEQU_33832, PEQU_33853,
PEQU_33862, PEQU_33905, PEQU_34021, PEQU_34049, PEQU_34153, PEQU_34157, PEQU_34182, PEQU_34380, PEQU_34381, PEQU_34404, PEQU_34411, PEQU_34416, PEQU_34518, PEQU_34572, PEQU_34613, PEQU_34661, PEQU_34686, PEQU_34718, PEQU_34735, PEQU_34757, PEQU_34783, PEQU_34815, PEQU_34831, PEQU_34837, PEQU_34860,
PEQU_34877, PEQU_34878, PEQU_34886, PEQU_34892, PEQU_34894, PEQU_34903, PEQU_34940, PEQU_34963, PEQU_35010, PEQU_35030, PEQU_35060, PEQU_35131, PEQU_35146, PEQU_35182, PEQU_35185, PEQU_35264, PEQU_35277, PEQU_35289, PEQU_35308, PEQU_35330, PEQU_35338, PEQU_35510, PEQU_35554, PEQU_35567, PEQU_35603,
PEQU_35617, PEQU_35635, PEQU_35680, PEQU_35844, PEQU_35864, PEQU_35921, PEQU_35924, PEQU_35947, PEQU_35964, PEQU_36135, PEQU_36167, PEQU_36168, PEQU_36205, PEQU_36209, PEQU_36213, PEQU_36257, PEQU_36258, PEQU_36305, PEQU_36317, PEQU_36318, PEQU_36381, PEQU_36412, PEQU_36425, PEQU_36443, PEQU_36457,
PEQU_36476, PEQU_36523, PEQU_36665, PEQU_36794, PEQU_36802, PEQU_36803, PEQU_36804, PEQU_36815, PEQU_36837, PEQU_36891, PEQU_36921, PEQU_36987, PEQU_37017, PEQU_37029, PEQU_37037, PEQU_37047, PEQU_37048, PEQU_37240, PEQU_37274, PEQU_37393, PEQU_37416, PEQU_37527, PEQU_37542, PEQU_37611, PEQU_37618,
PEQU_37697, PEQU_37705, PEQU_37771, PEQU_37892, PEQU_37907, PEQU_38074, PEQU_38102, PEQU_38166, PEQU_38198, PEQU_38284, PEQU_38307, PEQU_38335, PEQU_38366, PEQU_38395, PEQU_38425, PEQU_38436, PEQU_38489, PEQU_38506, PEQU_38559, PEQU_38630, PEQU_38631, PEQU_38650, PEQU_38757, PEQU_38759, PEQU_38763,
PEQU_38840, PEQU_38897, PEQU_38928, PEQU_38992, PEQU_38994, PEQU_38999, PEQU_39036, PEQU_39063, PEQU_39132, PEQU_39232, PEQU_39296, PEQU_39304, PEQU_39335, PEQU_39400, PEQU_39409, PEQU_39438, PEQU_39451, PEQU_39460, PEQU_39463, PEQU_39492, PEQU_39525, PEQU_39532, PEQU_39556, PEQU_39567, PEQU_39584,
PEQU_39608, PEQU_39626, PEQU_39648, PEQU_39674, PEQU_39753, PEQU_39765, PEQU_39769, PEQU_39772, PEQU_39790, PEQU_39860, PEQU_39864, PEQU_39941, PEQU_39969, PEQU_39976, PEQU_40024, PEQU_40060, PEQU_40066, PEQU_40116, PEQU_40165, PEQU_40176, PEQU_40195, PEQU_40196, PEQU_40212, PEQU_40225, PEQU_40276,
PEQU_40277, PEQU_40290, PEQU_40307, PEQU_40332, PEQU_40344, PEQU_40364, PEQU_40439, PEQU_40454, PEQU_40502, PEQU_40532, PEQU_40594, PEQU_40627, PEQU_40728, PEQU_40777, PEQU_40790, PEQU_40799, PEQU_40816, PEQU_40864, PEQU_40877, PEQU_40879, PEQU_40924, PEQU_40926, PEQU_40967, PEQU_41000, PEQU_41004,
PEQU_41045, PEQU_41049, PEQU_41075, PEQU_41121, PEQU_41163, PEQU_41170, PEQU_41202, PEQU_41257, PEQU_41263, PEQU_41322, PEQU_41390, PEQU_41440, PEQU_41472, PEQU_41493, PEQU_41494, PEQU_41533, PEQU_41543, PEQU_41580, PEQU_41584, PEQU_41589, PEQU_41616, PEQU_41624, PEQU_41642, PEQU_41656, PEQU_41788,
PEQU_41838, PEQU_41890, PEQU_41917, PEQU_41925, PEQU_41943, PEQU_41997, PEQU_42079, PEQU_42087, PEQU_42103, PEQU_42128, PEQU_42129, PEQU_42136, PEQU_42137, PEQU_42214
